Organism: Eucalyptus grandis
Source: MapMan bin assignment (PLAZA 5.0)

Genes assigned to this bin (1):
- LOC104438375 (HBS1-like protein)

MapMan bin: RNA processing > RNA surveillance > exosome complex > associated co-factor activities > SUPERKILLER (SKI) regulation complex > associated EXO9 interaction GTPase (SKI7)
Identifier: 16.4.1.2.6.4
Parent bin: RNA processing > RNA surveillance > exosome complex > associated co-factor activities > SUPERKILLER (SKI) regulation complex
